phaeogem Undaria pinnatifida: photorespiration
Organism: Undaria pinnatifida
6 reactions and 27 genes.

- NAD+ + D-glycerate <=> H+ + hydroxypyruvate + NADH in the cytosol. glycerate dehydrogenase, encoded by (UNPIN0004CG0740) or (UNPIN0004CG0730).
- L-serine + a tetrahydrofolate <=> glycine + a 5,10-methylenetetrahydrofolate + H2O in the cytosol. 5,10-Methylenetetrahydrofolate:glycine hydroxymethyltransferase, encoded by (UNPIN0123CG0060) or (UNPIN0134CG0200) or (UNPIN1848CG0010 and UNPIN2982CG0010) or (UNPIN1848CG0010) or (UNPIN2982CG0010) or (UNPIN0134CG0200 and UNPIN0123CG0060).
- glycine + a tetrahydrofolate + NAD+ <=> a 5,10-methylenetetrahydrofolate + ammonium + CO2 + NADH in the cytosol. glycine synthase, encoded by (UNPIN1301CG0040 and UNPIN0297CG0020) or (UNPIN1301CG0030 and UNPIN0297CG0010).
- glycine + 2-oxoglutarate <=> glyoxylate + L-glutamate in the cytosol. Glycine:2-oxoglutarate aminotransferase, encoded by (UNPIN1883CG0030 and UNPIN0050CG0270) or (UNPIN1883CG0020) or (UNPIN0061CG0350 and UNPIN2679CG0040 and UNPIN0105CG0130) or (UNPIN1883CG0020 and UNPIN1883CG0030 and UNPIN0050CG0270).
- H2O + 2-phosphoglycolate => glycolate + phosphate in the cytosol. phosphoglycolate phosphatase, encoded by (UNPIN1158CG0010) or (UNPIN0052CG0070 and UNPIN0052CG0080) or (UNPIN0052CG0070 and UNPIN0052CG0060 and UNPIN0052CG0080).
- glycolate + dioxygen => glyoxylate + hydrogen peroxide in the cytosol. (S)-2-hydroxy-acid oxidase, encoded by (UNPIN0657CG0050) or (UNPIN0280CG0030) or (UNPIN0049CG0010) or (UNPIN0248CG0100) or (UNPIN0172CG0090) or (UNPIN0049CG0010 and UNPIN0172CG0090) or (UNPIN0533CG0040 and UNPIN1194CG0040).

Genes: UNPIN1301CG0040, UNPIN0297CG0020, UNPIN1301CG0030, UNPIN0297CG0010, UNPIN0004CG0740, UNPIN0004CG0730, UNPIN1883CG0030, UNPIN0050CG0270, UNPIN1883CG0020, UNPIN0061CG0350, UNPIN2679CG0040, UNPIN0105CG0130, UNPIN0123CG0060, UNPIN0134CG0200, UNPIN1848CG0010, UNPIN2982CG0010, UNPIN1158CG0010, UNPIN0052CG0070, UNPIN0052CG0080, UNPIN0052CG0060, UNPIN0657CG0050, UNPIN0280CG0030, UNPIN0049CG0010, UNPIN0248CG0100, UNPIN0172CG0090, UNPIN0533CG0040, UNPIN1194CG0040